Organism: Falsigemmobacter intermedius. Proteins placed by automatic annotation (unreviewed entries).

Sub-pathway: dimethylallyl diphosphate from (2E)-4-hydroxy-3-methylbutenyl diphosphate
Step 1 of 1: 4-hydroxy-3-methylbut-2-enyl diphosphate reductase (EC 1.17.7.4). Genes: ispH (EP867_06805, A0A444MDE9)
  isopentenyl diphosphate + 2 oxidized [2Fe-2S]-[ferredoxin] + H2O = (2E)-4-hydroxy-3-methylbut-2-enyl diphosphate + 2 reduced [2Fe-2S]-[ferredoxin] + 2 H(+) [RHEA:24488]
  dimethylallyl diphosphate + 2 oxidized [2Fe-2S]-[ferredoxin] + H2O = (2E)-4-hydroxy-3-methylbut-2-enyl diphosphate + 2 reduced [2Fe-2S]-[ferredoxin] + 2 H(+) [RHEA:24825]

Sub-pathway: dimethylallyl diphosphate from isopentenyl diphosphate
Step 1 of 1: isopentenyl-diphosphate Delta-isomerase (EC 5.3.3.2). Genes: idi (EP867_07050, A0A444MDI4)
  isopentenyl diphosphate = dimethylallyl diphosphate [RHEA:23284]

Pathway: dimethylallyl diphosphate biosynthesis (isoprenoid biosynthesis) in Falsigemmobacter intermedius.
